Pathway: Phenazine biosynthesis - Pectobacterium sinaloense
KEGG pathway psia00405
Organism: Pectobacterium sinaloense (Prokaryotes > Bacteria > Enterobacteria > Pectobacterium)
Derived from the reference map by orthology, which does not show that the pathway is active here.
Only part of this genome's gene assignments is listed here.
Class: Metabolism > Biosynthesis of other secondary metabolites

## Reactions
- Chorismate => Anthranilate. Chorismate + L-Glutamine <=> Anthranilate + Pyruvate + L-Glutamate (R00986, EC 4.1.3.27). Catalysed by anthranilate synthase component I: ACSJGL_08705.
